# Multi-process regulation > RAM (Regulation of Ace2 and Morphogenesis) signalling > protein kinase component (SIK1)

Organism: Oryza sativa ssp. japonica
Source: MapMan bin assignment (PLAZA 5.0)

Genes assigned to this bin (1):
- Os03g0755000

Identifier: 27.12.3
Parent bin: Multi-process regulation > RAM (Regulation of Ace2 and Morphogenesis) signalling
